Phosphatidylethanolamine biosynthesis in Helicoverpa armigera

Class: Phospholipid metabolism. Proteins placed by automatic annotation (unreviewed entries).

Other members. Genes: HaOG213739 (B5X24_HaOG213739, A0A2W1BHW7), HaOG208944 (B5X24_HaOG208944, A0A2W1BLY6)
